A KEGG organism pathway
Organism: Auritidibacter sp. NML130574 (Prokaryotes > Bacteria > Actinomycetota > Auritidibacter)
Genes are placed on KEGG's reference pathway by orthology. The organism may not use every step.

[Reaction sequence 1]
1. Acetyl-CoA <=> Acetoacetyl-CoA. 2 Acetyl-CoA <=> CoA + Acetoacetyl-CoA (R00238, EC 2.3.1.9). Catalysed by acetyl-CoA C-acetyltransferase: DCC27_003555, DCC27_008860, DCC27_004955, DCC27_008390.
2. Acetoacetyl-CoA + Acetyl-CoA => (S)-3-Hydroxy-3-methylglutaryl-CoA. (S)-3-Hydroxy-3-methylglutaryl-CoA + CoA <=> Acetyl-CoA + H2O + Acetoacetyl-CoA (R01978, EC 2.3.3.10). Catalysed by hydroxymethylglutaryl-CoA synthase: DCC27_011100.
3. (S)-3-Hydroxy-3-methylglutaryl-CoA => (R)-Mevalonate. (R)-Mevalonate + CoA + 2 NADP+ <=> (S)-3-Hydroxy-3-methylglutaryl-CoA + 2 NADPH + 2 H+ (R02082, EC 1.1.1.34). Catalysed by hydroxymethylglutaryl-CoA reductase (NADPH): DCC27_011095.
4. (R)-Mevalonate => (R)-5-Phosphomevalonate. ATP + (R)-Mevalonate <=> ADP + (R)-5-Phosphomevalonate (R02245, EC 2.7.1.36). Catalysed by mevalonate kinase: mvk (DCC27_011075).
5. (R)-5-Phosphomevalonate => (R)-5-Diphosphomevalonate. ATP + (R)-5-Phosphomevalonate <=> ADP + (R)-5-Diphosphomevalonate (R03245, EC 2.7.4.2). Catalysed by phosphomevalonate kinase: DCC27_011085.
6. (R)-5-Diphosphomevalonate => Isopentenyl diphosphate. ATP + (R)-5-Diphosphomevalonate <=> ADP + Orthophosphate + Isopentenyl diphosphate + CO2 (R01121, EC 4.1.1.33). Catalysed by diphosphomevalonate decarboxylase: mvaD (DCC27_011080).
7. Isopentenyl diphosphate <=> Dimethylallyl diphosphate (R01123, EC 5.3.3.2). Catalysed by isopentenyl-diphosphate Delta-isomerase: DCC27_011090.

[Reaction sequence 2]
1. Dimethylallyl diphosphate + Isopentenyl diphosphate => Geranyl diphosphate. Dimethylallyl diphosphate + Isopentenyl diphosphate <=> Diphosphate + Geranyl diphosphate (R01658, EC 2.5.1.1). Catalysed by geranylgeranyl diphosphate synthase, type I: DCC27_004695.
2. Geranyl diphosphate + Isopentenyl diphosphate => trans,trans-Farnesyl diphosphate. Geranyl diphosphate + Isopentenyl diphosphate <=> Diphosphate + trans,trans-Farnesyl diphosphate (R02003, EC 2.5.1.10). Catalysed by geranylgeranyl diphosphate synthase, type I: DCC27_004695.
3. trans,trans-Farnesyl diphosphate + Isopentenyl diphosphate => Geranylgeranyl diphosphate. trans,trans-Farnesyl diphosphate + Isopentenyl diphosphate <=> Diphosphate + Geranylgeranyl diphosphate (R02061, EC 2.5.1.29). Catalysed by geranylgeranyl diphosphate synthase, type I: DCC27_004695.

[Further reactions]
  4-(Cytidine 5'-diphospho)-2-C-methyl-D-erythritol => 2-Phospho-4-(cytidine 5'-diphospho)-2-C-methyl-D-erythritol. 4-(Cytidine 5'-diphospho)-2-C-methyl-D-erythritol + ATP <=> 2-Phospho-4-(cytidine 5'-diphospho)-2-C-methyl-D-erythritol + ADP (R05634, EC 2.7.1.148). Catalysed by 4-diphosphocytidyl-2-C-methyl-D-erythritol kinase: DCC27_006220.
  Geranyl diphosphate + Isopentenyl diphosphate => 2-cis,6-trans-Farnesyl diphosphate. Geranyl diphosphate + Isopentenyl diphosphate <=> 2-cis,6-trans-Farnesyl diphosphate + Diphosphate (R08528, EC 2.5.1.68). Catalysed by short-chain Z-isoprenyl diphosphate synthase: uppS (DCC27_006410).
  trans,trans-Farnesyl diphosphate => di-trans,poly-cis-Undecaprenyl diphosphate. trans,trans-Farnesyl diphosphate + 8 Isopentenyl diphosphate <=> di-trans,poly-cis-Undecaprenyl diphosphate + 8 Diphosphate (R06447, EC 2.5.1.31). Catalysed by undecaprenyl diphosphate synthase: DCC27_003860.

[Compounds on the reference map, across all species]
Pyruvate; Acetyl-CoA; D-Glyceraldehyde 3-phosphate; Isopentenyl diphosphate; Dimethylallyl diphosphate; Acetoacetyl-CoA; Geranyl diphosphate; Geranylgeranyl diphosphate; (S)-3-Hydroxy-3-methylglutaryl-CoA; (R)-Mevalonate; trans,trans-Farnesyl diphosphate; (R)-5-Phosphomevalonate; (2E,6E)-Farnesol; (R)-5-Diphosphomevalonate; all-trans-Hexaprenyl diphosphate; cis-1,4-Polyisoprene; 2-trans,6-trans-Farnesal; all-trans-Nonaprenyl diphosphate; all-trans-Octaprenyl diphosphate; all-trans-Heptaprenyl diphosphate; Protein C-terminal S-farnesyl-L-cysteine; di-trans,poly-cis-Undecaprenyl diphosphate; Protein C-terminal S-farnesyl-L-cysteine methyl ester; Phytyl diphosphate; ditrans,polycis-Polyprenyl diphosphate; Polyprenol; 2-C-Methyl-D-erythritol 4-phosphate; 4-(Cytidine 5'-diphospho)-2-C-methyl-D-erythritol; 2-Phospho-4-(cytidine 5'-diphospho)-2-C-methyl-D-erythritol; 1-Deoxy-D-xylulose 5-phosphate; 2-C-Methyl-D-erythritol 2,4-cyclodiphosphate; 1-Hydroxy-2-methyl-2-butenyl 4-diphosphate; Isoprene; 2-cis,6-trans-Farnesyl diphosphate; all-trans-Decaprenyl diphosphate; trans,octacis-Decaprenyl diphosphate; Farnesylcysteine; 2-cis,6-cis-Farnesyl diphosphate; tritrans,heptacis-Undecaprenyl diphosphate; trans,polycis-Polyprenyl diphosphate; S-Farnesyl protein; trans,trans-Farnesyl phosphate; Isopentenyl phosphate; (R)-Mevalonate 3-phosphate; (R)-Mevalonate 3,5-bisphosphate; trans-Anhydromevalonate 5-phosphate

Name of this pathway: Terpenoid backbone biosynthesis - Auritidibacter sp. NML130574
KEGG pathway aul00900
Class: Metabolism > Metabolism of terpenoids and polyketides

Terpenoids, also known as isoprenoids, are a large class of natural products consisting of isoprene (C5) units. There are two biosynthetic pathways, the mevalonate pathway and the non-mevalonate pathway or the MEP/DOXP pathway, for the terpenoid building blocks: isopentenyl diphosphate (IPP) and dimethylallyl diphosphate (DMAPP). The action of prenyltransferases then generates higher-order building blocks: geranyl diphosphate (GPP), farsenyl diphosphate (FPP), and geranylgeranyl diphosphate (GGPP), which are the precursors of monoterpenoids (C10), sesquiterpenoids (C15), and diterpenoids (C20), respectively. Condensation of these building blocks gives rise to the precursors of sterols (C30) and carotenoids (C40). The MEP/DOXP pathway is absent in higher animals and fungi, but in green plants the MEP/DOXP and mevalonate pathways co-exist in separate cellular compartments. The MEP/DOXP pathway, operating in the plastids, is responsible for the formation of essential oil monoterpenes and linalyl acetate, some sesquiterpenes, diterpenes, and carotenoids and phytol. The mevalonate pathway, operating in the cytosol, gives rise to triterpenes, sterols, and most sesquiterpenes.

[Modules complete in this genome]
  C10-C20 isoprenoid biosynthesis, bacteria (M00364)
  C10-C20 isoprenoid biosynthesis, archaea (M00365)
  C5 isoprenoid biosynthesis, mevalonate pathway (M00095)

[Related pathways]
  Glycolysis / Gluconeogenesis; Ubiquinone and other terpenoid-quinone biosynthesis; Cysteine and methionine metabolism
